# Fatty acid degradation - Paenibacillus urinalis
KEGG pathway pui00071
Organism: Paenibacillus urinalis (Prokaryotes > Bacteria > Bacilli > Paenibacillus)
Genes are placed on KEGG's reference pathway by orthology. The organism may not use every step.
Class: Metabolism > Lipid metabolism

Reactions
(S)-3-Hydroxyhexadecanoyl-CoA <=> 3-Oxopalmitoyl-CoA. (S)-3-Hydroxyhexadecanoyl-CoA + NAD+ <=> 3-Oxopalmitoyl-CoA + NADH + H+ (R04737, EC 1.1.1.35). Catalysed by 3-hydroxyacyl-CoA dehydrogenase: PUW25_11130.
3-Oxopalmitoyl-CoA <=> Tetradecanoyl-CoA + Acetyl-CoA. Tetradecanoyl-CoA + Acetyl-CoA <=> CoA + 3-Oxopalmitoyl-CoA (R03991, EC 2.3.1.16). Catalysed by acetyl-CoA acyltransferase: PUW25_11135.
(S)-3-Hydroxytetradecanoyl-CoA <=> 3-Oxotetradecanoyl-CoA. (S)-3-Hydroxytetradecanoyl-CoA + NAD+ <=> 3-Oxotetradecanoyl-CoA + NADH (R04739, EC 1.1.1.35). Catalysed by 3-hydroxyacyl-CoA dehydrogenase: PUW25_11130.
3-Oxotetradecanoyl-CoA <=> Lauroyl-CoA + Acetyl-CoA. Lauroyl-CoA + Acetyl-CoA <=> CoA + 3-Oxotetradecanoyl-CoA (R03858, EC 2.3.1.16). Catalysed by acetyl-CoA acyltransferase: PUW25_11135.
(S)-3-Hydroxydodecanoyl-CoA <=> 3-Oxododecanoyl-CoA. (S)-3-Hydroxydodecanoyl-CoA + NAD+ <=> 3-Oxododecanoyl-CoA + NADH + H+ (R04741, EC 1.1.1.35). Catalysed by 3-hydroxyacyl-CoA dehydrogenase: PUW25_11130.
3-Oxododecanoyl-CoA <=> Decanoyl-CoA + Acetyl-CoA. Decanoyl-CoA + Acetyl-CoA <=> CoA + 3-Oxododecanoyl-CoA (R04742, EC 2.3.1.16). Catalysed by acetyl-CoA acyltransferase: PUW25_11135.
(S)-Hydroxydecanoyl-CoA <=> 3-Oxodecanoyl-CoA. (S)-Hydroxydecanoyl-CoA + NAD+ <=> 3-Oxodecanoyl-CoA + NADH + H+ (R04743, EC 1.1.1.35). Catalysed by 3-hydroxyacyl-CoA dehydrogenase: PUW25_11130.
3-Oxodecanoyl-CoA <=> Octanoyl-CoA + Acetyl-CoA. Octanoyl-CoA + Acetyl-CoA <=> CoA + 3-Oxodecanoyl-CoA (R03778, EC 2.3.1.16). Catalysed by acetyl-CoA acyltransferase: PUW25_11135.
(S)-3-Hydroxyoctanoyl-CoA <=> 3-Oxooctanoyl-CoA. (S)-3-Hydroxyoctanoyl-CoA + NAD+ <=> 3-Oxooctanoyl-CoA + NADH + H+ (R04745, EC 1.1.1.35). Catalysed by 3-hydroxyacyl-CoA dehydrogenase: PUW25_11130.
3-Oxooctanoyl-CoA <=> Hexanoyl-CoA + Acetyl-CoA. Hexanoyl-CoA + Acetyl-CoA <=> CoA + 3-Oxooctanoyl-CoA (R04747, EC 2.3.1.16). Catalysed by acetyl-CoA acyltransferase: PUW25_11135.
(S)-Hydroxyhexanoyl-CoA <=> 3-Oxohexanoyl-CoA. (S)-Hydroxyhexanoyl-CoA + NAD+ <=> 3-Oxohexanoyl-CoA + NADH + H+ (R04748, EC 1.1.1.35). Catalysed by 3-hydroxyacyl-CoA dehydrogenase: PUW25_11130.
3-Oxohexanoyl-CoA <=> Butanoyl-CoA + Acetyl-CoA. Acetyl-CoA + Butanoyl-CoA <=> CoA + 3-Oxohexanoyl-CoA (R01177, EC 2.3.1.16). Catalysed by acetyl-CoA acyltransferase: PUW25_11135.
(S)-3-Hydroxybutanoyl-CoA <=> Acetoacetyl-CoA. (S)-3-Hydroxybutanoyl-CoA + NAD+ <=> Acetoacetyl-CoA + NADH + H+ (R01975, EC 1.1.1.35). Catalysed by 3-hydroxyacyl-CoA dehydrogenase: PUW25_11130.
Acetoacetyl-CoA <=> Acetyl-CoA. 2 Acetyl-CoA <=> CoA + Acetoacetyl-CoA (R00238, EC 2.3.1.16). Catalysed by acetyl-CoA acyltransferase: PUW25_11135.
Hexadecanoic acid <=> Palmitoyl-CoA. ATP + Hexadecanoic acid + CoA <=> AMP + Palmitoyl-CoA + Diphosphate (R01280, EC 6.2.1.3). Catalysed by long-chain-fatty-acid---CoA ligase: PUW25_11145.
Primary alcohol <=> Aldehyde. Primary alcohol + NAD+ <=> Aldehyde + NADH + H+ (R00623, EC 1.1.1.1). Catalysed by S-(hydroxymethyl)glutathione dehydrogenase / alcohol dehydrogenase: PUW25_15795; acetaldehyde dehydrogenase / alcohol dehydrogenase: adhE (PUW25_17570).
Aldehyde <=> Fatty acid. Aldehyde + NAD+ + H2O <=> Fatty acid + NADH + H+ (R00631, EC 1.2.1.3). Catalysed by aldehyde dehydrogenase (NAD+): PUW25_23170.
Fatty acid => alpha-Hydroxy fatty acid. [Reduced NADPH---hemoprotein reductase] + Fatty acid + Oxygen <=> alpha-Hydroxy fatty acid + [Oxidized NADPH---hemoprotein reductase] + H2O (R04121, EC 1.14.14.1). Catalysed by cytochrome P450 / NADPH-cytochrome P450 reductase: PUW25_10610, PUW25_23395.

Modules complete in this genome
beta-Oxidation, acyl-CoA synthesis (M00086)
